EMBL GEMs Pontibacillus halophilus JSM 076056 DSM 19796: Transport, Inner Membrane
Organism: Pontibacillus halophilus JSM 076056 DSM 19796
110 reactions and 42 genes.
The model file names no subsystems; reactions are grouped by the subsystem or pathway that their identifiers have in BiGG, VMH, KEGG or MetaCyc, so a group may be only a fragment of its pathway.

reaction | equation | compartment | EC | gene rule | PMID
2-Acyl-sn-glycero-3-phosphatidate (n-C12:0) transporter via facilitated diffusion (periplasm) | 2-dodecanoyl-sn-glycerol 3-phosphate [periplasm] -> 2-dodecanoyl-sn-glycerol 3-phosphate [cytosol] | several | - | WP_036769765.1 | -
2-Acyl-sn-glycero-3-phosphatidate (n-C14:0) transporter via facilitated diffusion (periplasm) | 2-tetradecanoyl-sn-glycerol 3-phosphate [periplasm] -> 2-tetradecanoyl-sn-glycerol 3-phosphate [cytosol] | several | - | WP_036769765.1 | -
2-Acyl-sn-glycero-3-phosphatidate (n-C14:1) transporter via facilitated diffusion (periplasm) | 2-tetradec-7-enoyl-sn-glycerol 3-phosphate [periplasm] -> 2-tetradec-7-enoyl-sn-glycerol 3-phosphate [cytosol] | several | - | WP_036769765.1 | -
2-Acyl-sn-glycero-3-phosphatidate (n-C16:0) transporter via facilitated diffusion (periplasm) | 2-hexadecanoyl-sn-glycerol 3-phosphate [periplasm] -> 2-hexadecanoyl-sn-glycerol 3-phosphate [cytosol] | several | - | WP_036769765.1 | -
2-Acyl-sn-glycero-3-phosphatidate (n-C16:1) transporter via facilitated diffusion (periplasm) | 2-hexadec-9-enoyl-sn-glycerol 3-phosphate [periplasm] -> 2-hexadec-9-enoyl-sn-glycerol 3-phosphate [cytosol] | several | - | WP_036769765.1 | -
2-Acyl-sn-glycero-3-phosphatidate (n-C18:0) transporter via facilitated diffusion (periplasm) | 2-octadecanoyl-sn-glycerol 3-phosphate [periplasm] -> 2-octadecanoyl-sn-glycerol 3-phosphate [cytosol] | several | - | WP_036769765.1 | -
2-Acyl-sn-glycero-3-phosphatidate (n-C18:1) transporter via facilitated diffusion (periplasm) | 2-octadec-11-enoyl-sn-glycerol 3-phosphate [periplasm] -> 2-octadec-11-enoyl-sn-glycerol 3-phosphate [cytosol] | several | - | WP_036769765.1 | -
2-Acyl-sn-glycero-3-phosphoethanolamine (n-C12:0) transporter via facilitated diffusion (periplasm) | 2-Acyl-sn-glycero-3-phosphoethanolamine (n-C12:0) [periplasm] -> 2-Acyl-sn-glycero-3-phosphoethanolamine (n-C12:0) [cytosol] | several | - | WP_036769765.1 | -
2-Acyl-sn-glycero-3-phosphoethanolamine (n-C14:0) transporter via facilitated diffusion (periplasm) | 2-Acyl-sn-glycero-3-phosphoethanolamine (n-C14:0) [periplasm] -> 2-Acyl-sn-glycero-3-phosphoethanolamine (n-C14:0) [cytosol] | several | - | WP_036769765.1 | -
2-Acyl-sn-glycero-3-phosphoethanolamine (n-C14:1) transporter via facilitated diffusion (periplasm) | 2-Acyl-sn-glycero-3-phosphoethanolamine (n-C14:1) [periplasm] -> 2-Acyl-sn-glycero-3-phosphoethanolamine (n-C14:1) [cytosol] | several | - | WP_036769765.1 | -
2-Acyl-sn-glycero-3-phosphoethanolamine (n-C16:0) transporter via facilitated diffusion (periplasm) | 2-Acyl-sn-glycero-3-phosphoethanolamine (n-C16:0) [periplasm] -> 2-Acyl-sn-glycero-3-phosphoethanolamine (n-C16:0) [cytosol] | several | - | WP_036769765.1 | -
2-Acyl-sn-glycero-3-phosphoethanolamine (n-C16:1) transporter via facilitated diffusion (periplasm) | 2-Acyl-sn-glycero-3-phosphoethanolamine (n-C16:1) [periplasm] -> 2-Acyl-sn-glycero-3-phosphoethanolamine (n-C16:1) [cytosol] | several | - | WP_036769765.1 | -
2-Acyl-sn-glycero-3-phosphoethanolamine (n-C18:0) transporter via facilitated diffusion (periplasm) | 2-Acyl-sn-glycero-3-phosphoethanolamine (n-C18:0) [periplasm] -> 2-Acyl-sn-glycero-3-phosphoethanolamine (n-C18:0) [cytosol] | several | - | WP_036769765.1 | -
2-Acyl-sn-glycero-3-phosphoethanolamine (n-C18:1) transporter via facilitated diffusion (periplasm) | 2-Acyl-sn-glycero-3-phosphoethanolamine (n-C18:1) [periplasm] -> 2-Acyl-sn-glycero-3-phosphoethanolamine (n-C18:1) [cytosol] | several | - | WP_036769765.1 | -
2-Acyl-sn-glycero-3-phosphoglycerol (n-C12:0) transporter via facilitated diffusion (periplasm) | 2-Acyl-sn-glycero-3-phosphoglycerol (n-C12:0) [periplasm] -> 2-Acyl-sn-glycero-3-phosphoglycerol (n-C12:0) [cytosol] | several | - | WP_036769765.1 | -
2-Acyl-sn-glycero-3-phosphoglycerol (n-C14:0) transporter via facilitated diffusion (periplasm) | 2-Acyl-sn-glycero-3-phosphoglycerol (n-C14:0) [periplasm] -> 2-Acyl-sn-glycero-3-phosphoglycerol (n-C14:0) [cytosol] | several | - | WP_036769765.1 | -
2-Acyl-sn-glycero-3-phosphoglycerol (n-C14:1) transporter via facilitated diffusion (periplasm) | 2-Acyl-sn-glycero-3-phosphoglycerol (n-C14:1) [periplasm] -> 2-Acyl-sn-glycero-3-phosphoglycerol (n-C14:1) [cytosol] | several | - | WP_036769765.1 | -
2-Acyl-sn-glycero-3-phosphoglycerol (n-C16:0) transporter via facilitated diffusion (periplasm) | 2-Acyl-sn-glycero-3-phosphoglycerol (n-C16:0) [periplasm] -> 2-Acyl-sn-glycero-3-phosphoglycerol (n-C16:0) [cytosol] | several | - | WP_036769765.1 | -
2-Acyl-sn-glycero-3-phosphoglycerol (n-C16:1) transporter via facilitated diffusion (periplasm) | 2-Acyl-sn-glycero-3-phosphoglycerol (n-C16:1) [periplasm] -> 2-Acyl-sn-glycero-3-phosphoglycerol (n-C16:1) [cytosol] | several | - | WP_036769765.1 | -
2-Acyl-sn-glycero-3-phosphoglycerol (n-C18:0) transporter via facilitated diffusion (periplasm) | 2-Acyl-sn-glycero-3-phosphoglycerol (n-C18:0) [periplasm] -> 2-Acyl-sn-glycero-3-phosphoglycerol (n-C18:0) [cytosol] | several | - | WP_036769765.1 | -
2-Acyl-sn-glycero-3-phosphoglycerol (n-C18:1) transporter via facilitated diffusion (periplasm) | 2-Acyl-sn-glycero-3-phosphoglycerol (n-C18:1) [periplasm] -> 2-Acyl-sn-glycero-3-phosphoglycerol (n-C18:1) [cytosol] | several | - | WP_036769765.1 | -
2DHGLCNkt tpp | H+ [periplasm] + 2-Dehydro-D-gluconate [periplasm] -> H+ [cytosol] + 2-Dehydro-D-gluconate [cytosol] | several | - | - | -
H+/Isovalerate symport (periplasm) | H+ [periplasm] + 3-Methylbutanoic acid [periplasm] -> H+ [cytosol] + 3-Methylbutanoic acid [cytosol] | several | - | WP_026799430.1 | -
Na+/Isovalerate symport (periplasm) | Sodium [periplasm] + 3-Methylbutanoic acid [periplasm] -> Sodium [cytosol] + 3-Methylbutanoic acid [cytosol] | several | - | WP_026799430.1 | -
4-hydroxybenzoaldehyde transport in via proton symport  (periplasm) | H+ [periplasm] + 4-Hydroxybenzaldehyde [periplasm] -> H+ [cytosol] + 4-Hydroxybenzaldehyde [cytosol] | several | - | - | -
4 hydroxyphenylacetate transport in via proton symport periplasm | H+ [periplasm] + 4-Hydroxyphenylacetate [periplasm] -> H+ [cytosol] + 4-Hydroxyphenylacetate [cytosol] | several | - | WP_026800600.1 or WP_051239953.1 | -
Acetoacetate transport via proton symport  (periplasm) | Acetoacetate [periplasm] + H+ [periplasm] <-> Acetoacetate [cytosol] + H+ [cytosol] | several | - | WP_026799714.1 | -
Acetate reversible transport via proton symport (periplasm) | Acetate [periplasm] + H+ [periplasm] <-> Acetate [cytosol] + H+ [cytosol] | several | - | WP_026799430.1 | -
Na+/Acetate symport (periplasm) | Acetate [periplasm] + Sodium [periplasm] <-> Acetate [cytosol] + Sodium [cytosol] | several | - | WP_026799430.1 | -
Adenosine transport in via proton symport (periplasm) | Adenosine [periplasm] + H+ [periplasm] <-> Adenosine [cytosol] + H+ [cytosol] | several | - | WP_026801158.1 | -
D-alanyl-D-alanine (DalaDala) transport via ABC system (periplasm) | ATP [cytosol] + H2O [cytosol] + D-Alanyl-D-alanine [periplasm] -> ADP [cytosol] + D-Alanyl-D-alanine [cytosol] + H+ [cytosol] + Phosphate [cytosol] | several | - | WP_026798882.1 and WP_026798884.1 and WP_026798885.1 and WP_026798886.1 and WP_026801151.1 | -
L-alanine transport in via sodium symport (periplasm) | L-Alanine [periplasm] + Sodium [periplasm] -> L-Alanine [cytosol] + Sodium [cytosol] | several | - | WP_026800082.1 | -
Arginine/agmatine antiport (periplasm) | Agmatine [cytosol] + L-Arginine [periplasm] <-> L-Arginine [cytosol] + Agmatine [periplasm] | several | - | WP_026800227.1 | -
Aspartate transport via proton symport (2 H) (periplasm) | L-Aspartate [periplasm] + 2 H+ [periplasm] -> L-Aspartate [cytosol] + 2 H+ [cytosol] | several | - | WP_051239806.1 | -
L-aspartate transport in via proton symport (periplasm) | L-Aspartate [periplasm] + H+ [periplasm] -> L-Aspartate [cytosol] + H+ [cytosol] | several | - | WP_026800034.1 or WP_026800594.1 | -
Butyrate transport via proton symport, reversible (periplasm) | Butyrate (n-C4:0) [periplasm] + H+ [periplasm] <-> Butyrate (n-C4:0) [cytosol] + H+ [cytosol] | several | - | WP_026799430.1 or WP_026799714.1 | -
Butyrate transport via sodium symport (periplasm) | Butyrate (n-C4:0) [periplasm] + Sodium [periplasm] -> Butyrate (n-C4:0) [cytosol] + Sodium [cytosol] | several | - | WP_026799430.1 | -
Benzaldehyde transport in via proton symport (periplasm) | H+ [periplasm] + Benzaldehyde [periplasm] -> H+ [cytosol] + Benzaldehyde [cytosol] | several | - | - | -
Cellobiose transport via PEPPyr PTS | Phosphoenolpyruvate [cytosol] + Cellobiose [extracellular space] -> Pyruvate [cytosol] + 6pgg c [cytosol] | several | - | - | -
Pyruvate reversible transport via proton symport (periplasm) | H+ [periplasm] + Pyruvate [periplasm] <-> H+ [cytosol] + Pyruvate [cytosol] | several | - | WP_026799430.1 | -
L-Cysteinylglycine (Cys-Gly) transport via ABC system (periplasm) | ATP [cytosol] + H2O [cytosol] + Cys-Gly [periplasm] -> ADP [cytosol] + Cys-Gly [cytosol] + H+ [cytosol] + Phosphate [cytosol] | several | - | WP_026798882.1 and WP_026798884.1 and WP_026798885.1 and WP_026798886.1 and WP_026801151.1 | -
Cobalt transport out via proton antiporter (periplasm) | Co2+ [cytosol] + H+ [periplasm] + Potassium [periplasm] -> H+ [cytosol] + Potassium [cytosol] + Co2+ [periplasm] | several | - | - | -
L-carnitine outward transport (H+ antiport) | L-Carnitine [periplasm] + H+ [periplasm] <-> L-Carnitine [cytosol] + H+ [cytosol] | several | - | - | -
Cytidine transport in via proton symport (periplasm) | Cytidine [periplasm] + H+ [periplasm] <-> Cytidine [cytosol] + H+ [cytosol] | several | - | WP_026801158.1 | -
Deoxyadenosine transport in via proton symport (periplasm) | Deoxyadenosine [periplasm] + H+ [periplasm] -> Deoxyadenosine [cytosol] + H+ [cytosol] | several | - | WP_026801158.1 | -
D-arabinose transport via proton antiport (periplasm) | H+ [periplasm] + D Arabinose [cytosol] -> H+ [cytosol] + D Arabinose [periplasm] | several | - | WP_026799446.1 or WP_036770032.1 | -
Deoxycytidine transport in via proton symport (periplasm) | Deoxycytidine [periplasm] + H+ [periplasm] -> Deoxycytidine [cytosol] + H+ [cytosol] | several | - | WP_026801158.1 | -
Deoxyuridine transport in via proton symport (periplasm) | Deoxyuridine [periplasm] + H+ [periplasm] -> Deoxyuridine [cytosol] + H+ [cytosol] | several | - | WP_026801158.1 | -
Fructose transport via PEP:Pyr PTS (f6p generating) (periplasm) | Phosphoenolpyruvate [cytosol] + D-Fructose [periplasm] -> D-Fructose 6-phosphate [cytosol] + Pyruvate [cytosol] | several | - | - | -
Fumarate transport via proton symport (2 H) (periplasm) | Fumarate [periplasm] + 2 H+ [periplasm] -> Fumarate [cytosol] + 2 H+ [cytosol] | several | - | WP_051239806.1 | -
L-glutamate transport via proton symport, reversible (periplasm) | L-Glutamate [periplasm] + H+ [periplasm] <-> L-Glutamate [cytosol] + H+ [cytosol] | several | - | WP_026800034.1 or WP_026800594.1 | -
Glycolate transport via proton symport, reversible (periplasm) | Glycolate [periplasm] + H+ [periplasm] <-> Glycolate [cytosol] + H+ [cytosol] | several | - | WP_026800826.1 or WP_026801825.1 | -
Glycine transport in via sodium symport (periplasm) | Glycine [periplasm] + Sodium [periplasm] -> Glycine [cytosol] + Sodium [cytosol] | several | - | WP_026800082.1 | -
Glutathione export via ABC system (cytoplasm to periplasm) | ATP [cytosol] + Reduced glutathione [cytosol] + H2O [cytosol] -> ADP [cytosol] + H+ [cytosol] + Phosphate [cytosol] + Reduced glutathione [periplasm] | several | - | WP_026801173.1 or (WP_026799169.1 and WP_026799170.1) | -
Guanine transport in via proton symport (periplasm) | Guanine [periplasm] + H+ [periplasm] -> Guanine [cytosol] + H+ [cytosol] | several | - | WP_026799735.1 | -
Guanine transport via diffusion (periplasm) | Guanine [periplasm] <-> Guanine [cytosol] | several | - | WP_051239597.1 | -
H2O transport via diffusion (periplasm) | H2O [periplasm] <-> H2O [cytosol] | several | - | none (spontaneous) | -
Hexanoate transport via proton symport, reversible (periplasm) | H+ [periplasm] + Hexanoate (n-C6:0) [periplasm] <-> H+ [cytosol] + Hexanoate (n-C6:0) [cytosol] | several | - | WP_026799714.1 | -
Hypoxanthine transport in via proton symport (periplasm) | H+ [periplasm] + Hypoxanthine [periplasm] -> H+ [cytosol] + Hypoxanthine [cytosol] | several | - | WP_026799735.1 | -
Hypoxanthine transport (periplasm) | Hypoxanthine [periplasm] <-> Hypoxanthine [cytosol] | several | - | - | -
Na+/myo-inositol symporter (periplasm) | Myo-Inositol [periplasm] + Sodium [periplasm] -> Myo-Inositol [cytosol] + Sodium [cytosol] | several | - | WP_026800608.1 or WP_036768769.1 | -
L-alanyl-L-glutamate transport in via proton symport (periplasm) | L-alanine-L-glutamate [periplasm] + H+ [periplasm] -> L-alanine-L-glutamate [cytosol] + H+ [cytosol] | several | - | WP_026799335.1 | -
Malate transport via proton symport (2 H) (periplasm) | 2 H+ [periplasm] + L-Malate [periplasm] -> 2 H+ [cytosol] + L-Malate [cytosol] | several | - | WP_051239806.1 | -
Melibiose transport in via antiport (periplasm) | Melibiose [cytosol] + H+ [periplasm] -> H+ [cytosol] + Melibiose [periplasm] | several | - | WP_036770032.1 | -
Phosphatidate transport via ABC system (n-C12:0, periplasm) | ATP [cytosol] + H2O [cytosol] + 1,2-didodecanoyl-sn-glycerol 3-phosphate [cytosol] -> ADP [cytosol] + H+ [cytosol] + Phosphate [cytosol] + 1,2-didodecanoyl-sn-glycerol 3-phosphate [periplasm] | several | - | WP_026800869.1 or WP_026802192.1 | -
Phosphatidate transport via ABC system (n-C14:0, periplasm) | ATP [cytosol] + H2O [cytosol] + 1,2-ditetradecanoyl-sn-glycerol 3-phosphate [cytosol] -> ADP [cytosol] + H+ [cytosol] + Phosphate [cytosol] + 1,2-ditetradecanoyl-sn-glycerol 3-phosphate [periplasm] | several | - | WP_026800869.1 or WP_026802192.1 | -
Phosphatidate transport via ABC system (n-C14:1, periplasm) | ATP [cytosol] + H2O [cytosol] + 1,2-ditetradec-7-enoyl-sn-glycerol 3-phosphate [cytosol] -> ADP [cytosol] + H+ [cytosol] + Phosphate [cytosol] + 1,2-ditetradec-7-enoyl-sn-glycerol 3-phosphate [periplasm] | several | - | WP_026800869.1 or WP_026802192.1 | -
Phosphatidate transport via ABC system (n-C16:0, periplasm) | ATP [cytosol] + H2O [cytosol] + 1,2-dihexadecanoyl-sn-glycerol 3-phosphate [cytosol] -> ADP [cytosol] + H+ [cytosol] + Phosphate [cytosol] + 1,2-dihexadecanoyl-sn-glycerol 3-phosphate [periplasm] | several | - | WP_026800869.1 or WP_026802192.1 | -
Phosphatidate transport via ABC system (n-C16:1, periplasm) | ATP [cytosol] + H2O [cytosol] + 1,2-dihexadec-9-enoyl-sn-glycerol 3-phosphate [cytosol] -> ADP [cytosol] + H+ [cytosol] + Phosphate [cytosol] + 1,2-dihexadec-9-enoyl-sn-glycerol 3-phosphate [periplasm] | several | - | WP_026800869.1 or WP_026802192.1 | -
Phosphatidate transport via ABC system (n-C18:0, periplasm) | ATP [cytosol] + H2O [cytosol] + 1,2-dioctadecanoyl-sn-glycerol 3-phosphate [cytosol] -> ADP [cytosol] + H+ [cytosol] + Phosphate [cytosol] + 1,2-dioctadecanoyl-sn-glycerol 3-phosphate [periplasm] | several | - | WP_026800869.1 or WP_026802192.1 | -
Phosphatidate transport via ABC system (n-C18:1, periplasm) | ATP [cytosol] + H2O [cytosol] + 1,2-dioctadec-11-enoyl-sn-glycerol 3-phosphate [cytosol] -> ADP [cytosol] + H+ [cytosol] + Phosphate [cytosol] + 1,2-dioctadec-11-enoyl-sn-glycerol 3-phosphate [periplasm] | several | - | WP_026800869.1 or WP_026802192.1 | -
Phenylacetic acid transport via sodium symport MSF | Sodium [periplasm] + Phenylacetic acid [periplasm] <-> Sodium [cytosol] + Phenylacetic acid [cytosol] | several | - | - | -
Phosphatidylethanolamine transport via ABC system (n-C12:0, periplasm) | ATP [cytosol] + H2O [cytosol] + Phosphatidylethanolamine (didodecanoyl, n-C12:0) [cytosol] -> ADP [cytosol] + H+ [cytosol] + Phosphate [cytosol] + Phosphatidylethanolamine (didodecanoyl, n-C12:0) [periplasm] | several | - | WP_026800869.1 or WP_026802192.1 | -
Phosphatidylethanolamine transport via ABC system (n-C14:0, periplasm) | ATP [cytosol] + H2O [cytosol] + Phosphatidylethanolamine (ditetradecanoyl, n-C14:0) [cytosol] -> ADP [cytosol] + H+ [cytosol] + Phosphate [cytosol] + Phosphatidylethanolamine (ditetradecanoyl, n-C14:0) [periplasm] | several | - | WP_026800869.1 or WP_026802192.1 | -
Phosphatidylethanolamine transport via ABC system (n-C14:1, periplasm) | ATP [cytosol] + H2O [cytosol] + Phosphatidylethanolamine (ditetradec-7-enoyl, n-C14:1) [cytosol] -> ADP [cytosol] + H+ [cytosol] + Phosphate [cytosol] + Phosphatidylethanolamine (ditetradec-7-enoyl, n-C14:1) [periplasm] | several | - | WP_026800869.1 or WP_026802192.1 | -
Phosphatidylethanolamine transport via ABC system (n-C16:0, periplasm) | ATP [cytosol] + H2O [cytosol] + Phosphatidylethanolamine (dihexadecanoyl, n-C16:0) [cytosol] -> ADP [cytosol] + H+ [cytosol] + Phosphate [cytosol] + Phosphatidylethanolamine (dihexadecanoyl, n-C16:0) [periplasm] | several | - | WP_026800869.1 or WP_026802192.1 | -
Phosphatidylethanolamine transport via ABC system (n-C16:1, periplasm) | ATP [cytosol] + H2O [cytosol] + Phosphatidylethanolamine (dihexadec-9enoyl, n-C16:1) [cytosol] -> ADP [cytosol] + H+ [cytosol] + Phosphate [cytosol] + Phosphatidylethanolamine (dihexadec-9enoyl, n-C16:1) [periplasm] | several | - | WP_026800869.1 or WP_026802192.1 | -
Phosphatidylethanolamine transport via ABC system (n-C18:0, periplasm) | ATP [cytosol] + H2O [cytosol] + Phosphatidylethanolamine (dioctadecanoyl, n-C18:0) [cytosol] -> ADP [cytosol] + H+ [cytosol] + Phosphate [cytosol] + Phosphatidylethanolamine (dioctadecanoyl, n-C18:0) [periplasm] | several | - | WP_026800869.1 or WP_026802192.1 | -
Phosphatidylethanolamine transport via ABC system (n-C18:1, periplasm) | ATP [cytosol] + H2O [cytosol] + Phosphatidylethanolamine (dioctadec-11-enoyl, n-C18:1) [cytosol] -> ADP [cytosol] + H+ [cytosol] + Phosphate [cytosol] + Phosphatidylethanolamine (dioctadec-11-enoyl, n-C18:1) [periplasm] | several | - | WP_026800869.1 or WP_026802192.1 | -
Phosphatidylglycerol transport via ABC system (n-C12:0, periplasm) | ATP [cytosol] + H2O [cytosol] + Phosphatidylglycerol (didodecanoyl, n-C12:0) [cytosol] -> ADP [cytosol] + H+ [cytosol] + Phosphate [cytosol] + Phosphatidylglycerol (didodecanoyl, n-C12:0) [periplasm] | several | - | WP_026800869.1 or WP_026802192.1 | -
Phosphatidylglycerol transport via ABC system (n-C14:0, periplasm) | ATP [cytosol] + H2O [cytosol] + Phosphatidylglycerol (ditetradecanoyl, n-C14:0) [cytosol] -> ADP [cytosol] + H+ [cytosol] + Phosphate [cytosol] + Phosphatidylglycerol (ditetradecanoyl, n-C14:0) [periplasm] | several | - | WP_026800869.1 or WP_026802192.1 | -
Phosphatidylglycerol transport via ABC system (n-C14:1, periplasm) | ATP [cytosol] + H2O [cytosol] + Phosphatidylglycerol (ditetradec-7-enoyl, n-C14:1) [cytosol] -> ADP [cytosol] + H+ [cytosol] + Phosphate [cytosol] + Phosphatidylglycerol (ditetradec-7-enoyl, n-C14:1) [periplasm] | several | - | WP_026800869.1 or WP_026802192.1 | -
Phosphatidylglycerol transport via ABC system (n-C16:0, periplasm) | ATP [cytosol] + H2O [cytosol] + Phosphatidylglycerol (dihexadecanoyl, n-C16:0) [cytosol] -> ADP [cytosol] + H+ [cytosol] + Phosphate [cytosol] + Phosphatidylglycerol (dihexadecanoyl, n-C16:0) [periplasm] | several | - | WP_026800869.1 or WP_026802192.1 | -
Phosphatidylglycerol transport via ABC system (n-C16:1, periplasm) | ATP [cytosol] + H2O [cytosol] + Phosphatidylglycerol (dihexadec-9-enoyl, n-C16:1) [cytosol] -> ADP [cytosol] + H+ [cytosol] + Phosphate [cytosol] + Phosphatidylglycerol (dihexadec-9-enoyl, n-C16:1) [periplasm] | several | - | WP_026800869.1 or WP_026802192.1 | -
Phosphatidylglycerol transport via ABC system (n-C18:0, periplasm) | ATP [cytosol] + H2O [cytosol] + Phosphatidylglycerol (dioctadecanoyl, n-C18:0) [cytosol] -> ADP [cytosol] + H+ [cytosol] + Phosphate [cytosol] + Phosphatidylglycerol (dioctadecanoyl, n-C18:0) [periplasm] | several | - | WP_026800869.1 or WP_026802192.1 | -
Phosphatidylglycerol transport via ABC system (n-C18:1, periplasm) | ATP [cytosol] + H2O [cytosol] + Phosphatidylglycerol (dioctadec-11-enoyl, n-C18:1) [cytosol] -> ADP [cytosol] + H+ [cytosol] + Phosphate [cytosol] + Phosphatidylglycerol (dioctadec-11-enoyl, n-C18:1) [periplasm] | several | - | WP_026800869.1 or WP_026802192.1 | -
Phosphatidylglycerophosphate transport via ABC system (n-C12:0, periplasm) | ATP [cytosol] + H2O [cytosol] + Phosphatidylglycerophosphate (didodecanoyl, n-C12:0) [cytosol] -> ADP [cytosol] + H+ [cytosol] + Phosphate [cytosol] + Phosphatidylglycerophosphate (didodecanoyl, n-C12:0) [periplasm] | several | - | WP_026800869.1 or WP_026802192.1 | -
Protoheme transport via ABC system (periplasm) | ATP [cytosol] + H2O [cytosol] + Protoheme [cytosol] -> ADP [cytosol] + H+ [cytosol] + Phosphate [cytosol] + Protoheme [periplasm] | several | 3.6.3.41 | WP_026802082.1 and WP_026802083.1 and WP_026802091.1 | -
Pantothenate sodium symporter (periplasm) | Sodium [periplasm] + (R)-Pantothenate [periplasm] -> Sodium [cytosol] + (R)-Pantothenate [cytosol] | several | - | WP_026799404.1 | -
H+/Propionate symporter (periplasm) | H+ [periplasm] + Propionate (n-C3:0) [periplasm] -> H+ [cytosol] + Propionate (n-C3:0) [cytosol] | several | - | WP_026799430.1 | -
Na+/Propionate symporter (periplasm) | Sodium [periplasm] + Propionate (n-C3:0) [periplasm] -> Sodium [cytosol] + Propionate (n-C3:0) [cytosol] | several | - | WP_026799430.1 or WP_026801566.1 | -
L-Prolinylglycine (Pro-Gly) transport via ABC system (periplasm) | ATP [cytosol] + H2O [cytosol] + L-Prolinylglycine [periplasm] -> ADP [cytosol] + H+ [cytosol] + Phosphate [cytosol] + L-Prolinylglycine [cytosol] | several | - | WP_026798882.1 and WP_026798884.1 and WP_026798885.1 and WP_026798886.1 and WP_026801151.1 | -
Na+/Proline-L symporter (periplasm) | Sodium [periplasm] + L-Proline [periplasm] -> Sodium [cytosol] + L-Proline [cytosol] | several | - | WP_026801566.1 | -
Pyruvate transport via sodium symport | Sodium [periplasm] + Pyruvate [periplasm] -> Sodium [cytosol] + Pyruvate [cytosol] | several | - | WP_026799430.1 | -
D-ribose transport via ABC system (periplasm) | ATP [cytosol] + H2O [cytosol] + D-Ribose [periplasm] -> ADP [cytosol] + H+ [cytosol] + Phosphate [cytosol] + D-Ribose [cytosol] | several | 3.6.3.17 | WP_026799181.1 | -
Succinate transport via proton symport (2 H) (periplasm) | 2 H+ [periplasm] + Succinate [periplasm] -> 2 H+ [cytosol] + Succinate [cytosol] | several | - | WP_051239806.1 | -
Thymidine transport in via proton symport (periplasm) | H+ [periplasm] + Thymidine [periplasm] <-> H+ [cytosol] + Thymidine [cytosol] | several | - | WP_026801158.1 | -
L-tyrosine reversible transport via proton symport (periplasm) | H+ [periplasm] + L-Tyrosine [periplasm] <-> H+ [cytosol] + L-Tyrosine [cytosol] | several | - | WP_026800511.1 | -
Uridine transport in via proton symport (periplasm) | H+ [periplasm] + Uridine [periplasm] <-> H+ [cytosol] + Uridine [cytosol] | several | - | WP_026801158.1 | -
D-xylose transport via ABC system (periplasm) | ATP [cytosol] + H2O [cytosol] + D-Xylose [periplasm] -> ADP [cytosol] + H+ [cytosol] + Phosphate [cytosol] + D-Xylose [cytosol] | several | - | WP_026799179.1 and WP_026799181.1 and WP_026799182.1 | -
D-xylose transport in via proton symport (periplasm) | H+ [periplasm] + D-Xylose [periplasm] -> H+ [cytosol] + D-Xylose [cytosol] | several | - | WP_026799730.1 | -
L-arabinose transport via proton symport (periplasm) | L-Arabinose [periplasm] + H+ [periplasm] <-> L-Arabinose [cytosol] + H+ [cytosol] | several | - | - | -
L-arabinose transport via proton antiport (periplasm) | L-Arabinose [cytosol] + H+ [periplasm] -> H+ [cytosol] + L-Arabinose [periplasm] | several | - | WP_036770032.1 | -
L-cysteine export via ABC system (cytoplasm to periplasm) | ATP [cytosol] + L-Cysteine [cytosol] + H2O [cytosol] -> ADP [cytosol] + H+ [cytosol] + Phosphate [cytosol] + L-Cysteine [periplasm] | several | 3.6.3.21 | WP_026799169.1 and WP_026799170.1 | -
L-cysteine uptake via ABC system (periplasm) | ATP [cytosol] + H2O [cytosol] + L-Cysteine [periplasm] -> ADP [cytosol] + L-Cysteine [cytosol] + H+ [cytosol] + Phosphate [cytosol] | several | 3.6.3.21 | - | -
L-cysteine export via facilitated transport | L-Cysteine [cytosol] -> L-Cysteine [periplasm] | several | - | WP_036769935.1 | -
Indole transport via proton symport, irreversible (periplasm) | H+ [cytosol] + Indole [cytosol] -> H+ [periplasm] + Indole [periplasm] | several | - | WP_026798985.1 | -
Indole transport via proton symport, reversible (periplasm) | H+ [periplasm] + Indole [periplasm] <-> H+ [cytosol] + Indole [cytosol] | several | - | - | -
Lactose transport via proton aniport (periplasm) | Lactose [cytosol] + H+ [periplasm] -> H+ [cytosol] + Lactose [periplasm] | several | - | WP_036770032.1 | -
Lactose transport via proton symport (periplasm) | H+ [periplasm] + Lactose [periplasm] <-> H+ [cytosol] + Lactose [cytosol] | several | - | - | -